Organism: Gallus gallus

Inferred computationally, by protein orthology, from the curated human pathway; names of forms and residue numbers follow that pathway's proteins.

Steps:

(1) Recruitment of PAR-3:PAR-6:aPKC complex to tight junctions
Reaction: A0A8V1AKK7 [plasma membrane] + Par3:Par6:aPKC complex [cytosol] → JAM-A:PAR-aPKC complex [plasma membrane]
Where:
  Par3:Par6:aPKC complex = complex of PAR-6, PARD3, PRKCI
  PAR-6 = any of PARD6A, PARD6B, A0A8V0Y2Y9
  JAM-A:PAR-aPKC complex = complex of A0A8V1AKK7, Par3:Par6:aPKC complex
PMID: 18508678, 11447115, 12953056, 12186943, 14991002, 12545177, 14657270, 16525119

Participating genes (6): A0A8V0Y2Y9, A0A8V1AKK7, PARD3, PARD6A, PARD6B, PRKCI

Pathway: Tight junction interactions
Reactome R-GGA-420029; GO: bicellular tight junction assembly (GO:0070830)

Part of: Cell-cell junction organization

PMID: 16923393, 11283726, 17452622, 18365233, 12612641